# Cell cycle - Caulobacter - Alpha proteobacterium HIMB5
KEGG pathway apm04112
Organism: Alpha proteobacterium HIMB5 (Prokaryotes > Bacteria > Alphaproteobacteria > unclassified Pelagibacteraceae)
Genes are placed on KEGG's reference pathway by orthology. The organism may not use every step.
Only part of this genome's gene assignments is listed here.
Class: Cellular Processes > Cell growth and death

## Interactions and regulation (reference wiring, genes placed by orthology)
  HIMB5_00013070 [dnaA] induces expression of HIMB5_00011600 [gcrA].

## Genes
  HIMB5_00013070: hypothetical protein [K02313]
  HIMB5_00001980: Cell cycle protein [K03588; EC 2.4.99.28]
  HIMB5_00011600: GcrA cell cycle regulator [K13583]
